One subsystem of Path2Models BMID000000141080, a genome-scale metabolic model of Picrophilus torridus (strain ATCC 700027 / DSM 9790 / JCM 10055 / NBRC 100828): 1 reaction and 1 gene.
The model assigns no subsystems; reactions are grouped by the KEGG pathway of their KEGG reaction, so a group may be only a fragment of its pathway. Arrows are two-way because the pipeline did not curate directions.

1. ATP:D-glucose 6-phosphotransferase, EC 2.7.1.1, 2.7.1.2
   H(+) + beta-D-glucose 6-phosphate(2-) + ADP <=> ATP + D-glucopyranose  (intracellular)
   Genes: PTO1216

Subsystem: Butirosin and neomycin biosynthesis